A KEGG organism pathway
Organism: Leishmania donovani (Eukaryotes > Protists > Euglenozoa > Kinetoplasts)
Projected from a reference pathway through KEGG orthologs, so not all of it need apply to this organism.

## Interactions and regulation (reference wiring, genes placed by orthology)
* The complex of LDBPK_220930 [DYNC1H]/LDBPK_271650 [DYNC2H]/LDBPK_343990 [DYNC2H] + LDBPK_180890 [RAB7A] binds LDBPK_130330 [TUBA].

## Genes
* LDBPK_190400: synaptobrevin-type transport protein, putative [K08517]
* LDBPK_201140: phosphatidylinositol 3-kinase, putative [K00914; EC 2.7.1.137]
* LDBPK_242090: phosphatidylinositol 3-kinase, putative [K00914; EC 2.7.1.137]
* LDBPK_343460: vacuolar ATP synthase catalytic subunit A, putative [K02145; EC 7.1.2.2]
* LDBPK_282610: vacuolar ATP synthase subunit b, putative [K02147]
* LDBPK_180560: vacuolar ATP synthase subunit c, putative [K02148]
* LDBPK_350710: vacuolar ATP synthase subunit d, putative [K02149]
* LDBPK_363250: ATP synthase, putative [K02150]
* LDBPK_120480: vacuolar ATP synthase subunit, putative [K02151]
* LDBPK_230380: (H+)-ATPase G subunit, putative [K02152]
* LDBPK_280680: hypothetical protein [K02153]
* LDBPK_320970: vacuolar proton-ATPase-like protein, putative [K02154]
* LDBPK_231910: vacuolar proton translocating ATPase subunit A, putative [K02154]
* LDBPK_051140: vacuolar ATPase subunit-like protein [K02146]
* LDBPK_211590: ATP synthase, putative [K02144]
* LDBPK_281260: vacuolar type h+ ATPase subunit, putative [K02155]
* LDBPK_212160: vacuolar ATP synthase, putative [K02155]
* LDBPK_212170: vacuolar ATP synthase, putative [K02155]
* LDBPK_230150: vacuolar type h+ ATPase subunit, putative [K02155]
* LDBPK_303720: V-type ATPase, C subunit, putative [K03661]
* LDBPK_180890: rab7 GTP binding protein, putative [K07897; EC 3.6.5.2]
* LDBPK_220930: dynein heavy chain, cytosolic, putative [K10413]
* LDBPK_271650: dynein heavy chain, putative [K10414]
* LDBPK_343990: dynein heavy chain, putative [K10414]
* LDBPK_130330: alpha tubulin [K07374]
* LDBPK_111050: pretranslocation protein, alpha subunit, putative [K10956]
* LDBPK_251050: protein transport protein Sec61 gamma subunit, putative [K07342]
* LDBPK_312670: calreticulin, putative [K08057]

## Compounds on the reference map, across all species
1-Phosphatidyl-1D-myo-inositol 3-phosphate

The pathway described above: Phagosome - Leishmania donovani
KEGG pathway ldo04145
Class: Cellular Processes > Transport and catabolism

Phagocytosis is the process of taking in relatively large particles by a cell, and is a central mechanism in the tissue remodeling, inflammation, and defense against infectious agents. A phagosome is formed when the specific receptors on the phagocyte surface recognize ligands on the particle surface. After formation, nascent phagosomes progressively acquire digestive characteristics. This maturation of phagosomes involves regulated interaction with the other membrane organelles, including recycling endosomes, late endosomes and lysosomes. The fusion of phagosomes and lysosomes releases toxic products that kill most bacteria and degrade them into fragments. However, some bacteria have strategies to escape the bactericidal mechanisms associated with phagocytosis and survive within host phagocytes.

## Related pathways
* Endocytosis
